Gut microbiome atlas model msp_0185: Butanoate metabolism
Organism: unclassified Lachnospiraceae (metagenomic species pangenome msp_0185)
12 reactions.
The model file names no subsystems; reactions are grouped by the subsystem or pathway that their identifiers have in BiGG, VMH, KEGG or MetaCyc, so a group may be only a fragment of its pathway.

- Phosphate + H+ + Butyryl-CoA ⇌ CoA + Butanoylphosphate in the cytosol. Butanoyl-CoA:orthophosphate butanoyltransferase (EC 2.3.1.19), no gene assigned.
- ADP + Butanoylphosphate → ATP + H+ + Butyrate in the cytosol. ATP:butyrate 1-phosphotransferase (EC 2.7.2.7), no gene assigned.
- NADH + H+ + 4-Oxobutanoate → NAD + 4-Hydroxybutanoate in the cytosol. 4-Hydroxybutanoate:NAD+ oxidoreductase (EC 1.1.1.61), no gene assigned.
- Acetyl-CoA + 4-Hydroxybutanoate ⇌ Acetate + 4-Hydroxybutyryl-CoA in the cytosol. acetyl-CoA: 4-hydroxybutanoate CoA transferase (EC 2.8.3.-), no gene assigned.
- 4-Hydroxybutyryl-CoA ⇌ H2O + 3-Butenoyl-CoA in the cytosol. 4-hydroxybutyryl-CoA dehydratase (EC 4.2.1.120), no gene assigned.
- 3-Butenoyl-CoA ⇌ Crotonyl-CoA in the cytosol. Vinylacetyl-CoA delta3-delta2-isomerase (EC 5.3.3.3), no gene assigned.
- NADH + H+ + DTYL → NAD + ACTN in the cytosol. Acetoin:NAD+ oxidoreductase (EC 1.1.1.5, 1.1.1.4), no gene assigned.
- NADH + H+ + ACTN → NAD + (S,S)-2,3-Butanediol in the cytosol. (S,S)-Butane-2,3-diol:NAD+ oxidoreductase (EC 1.1.1.76), no gene assigned.
- NAD + BDOH ⇌ NADH + H+ + ACTN in the cytosol. (R,R)-Butane-2,3-diol:NAD+ oxidoreductase (EC 1.1.1.4), no gene assigned.
- NADH + H+ + Butanal → NAD + n-Butanol in the cytosol. rxn02527 (EC 1.1.1.-), no gene assigned.
- NADPH + H+ + Butanal ⇌ NADP + n-Butanol in the cytosol. rxn02528 (EC 1.1.1.-), no gene assigned.
- H2O + NAD + 3-Butyn-1-al → NADH + 2 H+ + 3-Butynoate in the cytosol. 3-Butyn-1-al:NAD+ oxidoreductase (EC 1.2.1.3), no gene assigned.